RNA polymerase - Coriobacterium glomerans
KEGG pathway cgo03020
Organism: Coriobacterium glomerans (Prokaryotes > Bacteria > Actinomycetota > Coriobacterium)
Derived from the reference map by orthology, which does not show that the pathway is active here.
Only part of this genome's gene assignments is listed here.
Class: Genetic Information Processing > Transcription

Genes:
Corgl_1302: DNA-directed RNA polymerase subunit alpha [K03040; EC 2.7.7.6]
Corgl_1337: DNA-directed RNA polymerase subunit beta [K03043; EC 2.7.7.6]
Corgl_1336: DNA-directed RNA polymerase subunit beta' [K03046; EC 2.7.7.6]
Corgl_1021: DNA-directed RNA polymerase, omega subunit [K03060; EC 2.7.7.6]
